Thiamine metabolism in Halovivax ruber (strain DSM 18193 / JCM 13892 / XH-70)
Subsystem of Path2Models BMID000000142256, a genome-scale metabolic model of Halovivax ruber (strain DSM 18193 / JCM 13892 / XH-70). It holds 10 reactions and 8 genes.
The model assigns no subsystems; reactions are grouped by the KEGG pathway of their KEGG reaction, so a group may be only a fragment of its pathway. Arrows are two-way because the pipeline did not curate directions.

1. Thiamin hydrolase (MNXR59331_i), EC 3.5.99.2
   H2O + Thiamine <=> H(+) + 4-amino-5-hydroxymethyl-2-methylpyrimidine + 5-(2-hydroxyethyl)-4-methylthiazole  (intracellular)
   Genes: tenA
   KEGG R02133

2. R03472 (MNXR15334_i)
   4-amino-5-hydroxymethyl-2-methylpyrimidine <=> 5-amino-1-(5-phosphonato-D-ribosyl)imidazol-3-ium  (intracellular)
   Genes: thiC
   KEGG R03472

3. ATP:4-amino-5-hydroxymethyl-2-methylpyrimidine 5-phosphotransferase (MNXR2985_i), EC 2.7.1.49
   H(+) + ADP + 4-amino-2-methyl-5-phosphonatomethylpyrimidine(2-) <=> ATP + 4-amino-5-hydroxymethyl-2-methylpyrimidine  (intracellular)
   Genes: thiD
   KEGG R03471

4. ATP:4-methyl-5-(2-hydroxyethyl)-thiazole 2-phosphotransferase (MNXR2946_i), EC 2.7.1.50
   H(+) + ADP + 4-methyl-5-(2-phosphonatooxyethyl)thiazole(2-) <=> ATP + 5-(2-hydroxyethyl)-4-methylthiazole  (intracellular)
   Genes: thiM
   KEGG R04448

5. L-cysteine:[ThiI] sulfurtransferase (MNXR48815_i), EC 2.8.1.7
   L-cysteine zwitterion + [Enzyme]-cysteine <=> L-alanine zwitterion + [Enzyme]-S-sulfanylcysteine  (intracellular)
   Genes: HALRU_RS13375
   KEGG R07460

6. R07461 (MNXR17315_i)
   [Enzyme]-S-sulfanylcysteine + C15813 <=> C15814  (intracellular)
   Genes: HALRU_RS06875
   KEGG R07461

7. ATP:4-amino-2-methyl-5-phosphomethylpyrimidine phosphotransferase (MNXR55840_i), EC 2.7.4.7
   2-Methyl-4-amino-5-hydroxymethylpyrimidine diphosphate + ADP <=> ATP + 4-amino-2-methyl-5-phosphonatomethylpyrimidine(2-)  (intracellular)
   Genes: thiD
   KEGG R04509

8. 2-methyl-4-amino-5-hydroxymethylpyrimidine-diphosphate:4-methyl-5-(2-phosphoethyl)-thiazole 2-methyl-4-aminopyridine-5-methenyltransferase (MNXR55960_i), EC 2.5.1.3
   H(+) + 2-Methyl-4-amino-5-hydroxymethylpyrimidine diphosphate + 4-methyl-5-(2-phosphonatooxyethyl)thiazole(2-) <=> diphosphate(3-) + thiamine(1+) monophosphate(2-)  (intracellular)
   Genes: thiE
   KEGG R03223

9. ATP:thiamin-phosphate phosphotransferase (MNXR55959_i), EC 2.7.4.16
   ATP + thiamine(1+) monophosphate(2-) <=> ADP + Thiamine diphosphate  (intracellular)
   Genes: thiL
   KEGG R00617

10. Thiamin diphosphate phosphohydrolase (MNXR55934_i), EC 3.6.1.15
   H2O + Thiamine diphosphate <=> H(+) + thiamine(1+) monophosphate(2-) + phosphate  (intracellular)
   Genes: thiL
   KEGG R00615

Genes: thiL, tenA, HALRU_RS06875, HALRU_RS13375, thiC, thiM, thiD, thiE